Target: Tsc22d4
Organism: Mus musculus (translated from human by orthology)
Identifier: Q9EQN3
Protein name: TSC22 domain family protein 4

Regulation collected from pathway and interaction resources:
- Signalling regulators without a cited paper, each activates Tsc22d4: Cdk5, Prkcd, Wee1 [PhosphoNetworks, Wang]
- Signalling regulators without a cited paper, each acts on Tsc22d4: Oxsr1 [PhosphoPoint]
- Znf263 (Zinc finger protein 263) regulates transcription of Tsc22d4 [ENCODE-proximal, HOCOMOCO, JASPAR, PAZAR, DoRothEA confidence C; PMID 19887448]
- Binding partners, no direction known: Aifm1 [HPRD, Lit-BM-17, SPIKE; PMID 16713569]; Apip [HINT, IntAct; PMID 33961781, 25416956]; Ccdc33 [HPRD, SPIKE; PMID 16189514, 17145710]; Ccdc42 [HPRD, SPIKE; PMID 16189514]; Ccnk [HPRD, SPIKE; PMID 16189514, 16713569]; Cdc23 [HPRD, HuRI, IntAct, SPIKE; PMID 16189514, 32296183, 16713569]; Cdk5r1 [HPRD, SPIKE; PMID 16189514, 16713569]; Cks2 [HPRD, SPIKE; PMID 16189514, 16713569]; Frmd6 [HPRD, SPIKE; PMID 16189514, 16713569]; Fxr2 [HPRD, SPIKE; PMID 16189514, 16713569]; Gorasp2 [HPRD, SPIKE; PMID 16189514, 16713569]; Keap1 [HINT, IntAct, Lit-BM-17; PMID 19615732, 33961781, 21988832, 23382044, 26186194]; Lnx1 [HPRD, SPIKE; PMID 16189514, 16713569]; Mad2l1 [HINT, HPRD, IntAct, SPIKE; PMID 33961781, 16189514, 25416956, 16713569]; Mthfs [HPRD, SPIKE; PMID 16189514, 16713569]; Mthfsl [HPRD, SPIKE; PMID 16189514, 16713569]; Nif3l1 [HPRD, SPIKE; PMID 16189514, 16713569]; Noc4l [HPRD, SPIKE; PMID 16189514, 17145710]; Nrbp2 [HINT, IntAct; PMID 32707033, 33961781, 25416956]; Pcbp1 [HPRD, Lit-BM-17, SPIKE; PMID 16713569]; Pih1d1 [HPRD, IntAct, SPIKE; PMID 16189514, 25416956, 17145710]; Pin1 [HPRD, HuRI, IntAct, SPIKE; PMID 16189514, 25416956, 32296183, 16713569]; Pin1rt1 [HPRD, HuRI, IntAct, SPIKE; PMID 16189514, 25416956, 32296183, 16713569]; Polr1c [HuRI, IntAct; PMID 25416956, 32296183]; Prnp [HPRD, Lit-BM-17, SPIKE; PMID 16713569]; Psma1 [HPRD, SPIKE; PMID 16189514, 16713569]; Rack1 [HPRD, SPIKE; PMID 16189514, 16713569]; Sacs [HPRD, SPIKE; PMID 16713569]; Sat1 [HPRD, SPIKE; PMID 16189514, 16713569]; Smad3 [InnateDB, Lit-BM-17; PMID 21988832]
- Binding partners, no direction known: Syt17 [HPRD, SPIKE; PMID 16189514, 17145710]; Tex11 [HPRD, SPIKE; PMID 16189514, 16713569]; Tsc22d1 [HINT, HPRD; PMID 10488076, 33961781]; Ublcp1 [HPRD, SPIKE; PMID 16189514, 17145710]; Zbtb24 [HuRI, IntAct; PMID 25416956, 32296183]; Zmynd10 [HPRD, InnateDB, IntAct, SPIKE; PMID 16189514, 25416956, 16713569]; Znf580 [HPRD, SPIKE; PMID 16189514, 16713569]